Organism: Pseudoalteromonas luteoviolacea DSM 6061. Proteins placed by automatic annotation (unreviewed entries).

Sub-pathway: phosphatidylethanolamine from CDP-diacylglycerol
Step 2 of 2: phosphatidylserine decarboxylase (EC 4.1.1.65). Genes: psd (N475_23785, A0A161ZSY0)
  a 1,2-diacyl-sn-glycero-3-phospho-L-serine + H(+) = a 1,2-diacyl-sn-glycero-3-phosphoethanolamine + CO2 [RHEA:20828]

Pathway: phosphatidylethanolamine biosynthesis (phospholipid metabolism) in Pseudoalteromonas luteoviolacea DSM 6061.
